Pinene, camphor and geraniol degradation - Acaryochloris marina
KEGG pathway amr00907
Organism: Acaryochloris marina (Prokaryotes > Bacteria > Cyanobacteriota > Acaryochloris)
Projected from a reference pathway through KEGG orthologs, so not all of it need apply to this organism.
Class: Metabolism > Metabolism of terpenoids and polyketides

[Reactions]
* Geraniol => Geranial. Geraniol + NADP+ <=> Geranial + NADPH + H+ (R03581, EC 1.1.1.183). Catalysed by alcohol/geraniol dehydrogenase (NADP+): AM1_4818.
* 7-Methyl-3-oxo-6-octenoyl-CoA => 5-Methylhex-4-enoyl-CoA. 7-Methyl-3-oxo-6-octenoyl-CoA + CoA <=> 5-Methylhex-4-enoyl-CoA + Acetyl-CoA (R08091, EC 2.3.1.16). Catalysed by acetyl-CoA acyltransferase: AM1_2149.
* 5-Methyl-3-oxo-4-hexenoyl-CoA => 3-Methylcrotonyl-CoA. 5-Methyl-3-oxo-4-hexenoyl-CoA + CoA <=> 3-Methylcrotonyl-CoA + Acetyl-CoA (R08095, EC 2.3.1.16). Catalysed by acetyl-CoA acyltransferase: AM1_2149.
* Nerol => cis-Citral. Nerol + NADP+ <=> cis-Citral + NADPH + H+ (R08083, EC 1.1.1.183). Catalysed by alcohol/geraniol dehydrogenase (NADP+): AM1_4818.
